Organism: Schrenkiella parvula
Source: MapMan bin assignment (PLAZA 5.0)

Genes assigned to this bin (2):
- Sp5g07180
- Sp4g21760

MapMan bin: Protein biosynthesis > ribosome biogenesis > large ribosomal subunit (LSU) > LSU proteome > component RPL23a
Identifier: 17.1.2.1.24
Parent bin: Protein biosynthesis > ribosome biogenesis > large ribosomal subunit (LSU) > LSU proteome
